AGORA2 Paeniclostridium sordellii UMC4404: Terpenoid backbone biosynthesis
Organism: Paeniclostridium sordellii UMC4404
14 reactions and 10 genes.
Reactions are grouped by the subsystem they have in other AGORA2 strains.

1. 1-deoxy-D-xylulose 5-phosphate synthase (DXPS), EC 4.1.3.37
   Glyceraldehyde 3-phosphate + H+ + Pyruvate => CO2 + 1-deoxy-D-xylulose 5-phosphate  (cytoplasm)
   Genes: Paeniclostridium_sordellii_UMC4404__.RAST.CDS.2355 or Paeniclostridium_sordellii_UMC4404__.RAST.CDS.1930

2. 1-deoxy-D-xylulose reductoisomerase, reversible (DXPRIr), EC 1.1.1.267
   1-deoxy-D-xylulose 5-phosphate + H+ + NADPH <=> 2-C-methyl-D-erythritol 4-phosphate + NADP+  (cytoplasm)
   Genes: Paeniclostridium_sordellii_UMC4404__.RAST.CDS.2631

3. 2-C-methyl-D-erythritol 4-phosphate cytidylyltransferase (MEPCT), EC 2.7.7.60
   2-C-methyl-D-erythritol 4-phosphate + CTP + H+ => 4-(cytidine 5-diphospho)-2-C-methyl-D-erythritol + Diphosphate  (cytoplasm)
   Genes: Paeniclostridium_sordellii_UMC4404__.RAST.CDS.2148

4. 4-(cytidine 5-diphospho)-2-C-methyl-D-erythritol kinase (CDPMEK), EC 2.7.1.148
   4-(cytidine 5-diphospho)-2-C-methyl-D-erythritol + ATP => 2-phospho-4-(cytidine 5-diphospho)-2-C-methyl-D-erythritol + ADP + H+  (cytoplasm)
   Genes: Paeniclostridium_sordellii_UMC4404__.RAST.CDS.3297

5. 2-C-methyl-D-erythritol 2,4-cyclodiphosphate synthase (MECDPS), EC 4.6.1.12
   2-phospho-4-(cytidine 5-diphospho)-2-C-methyl-D-erythritol => 2-C-methyl-D-erythritol 2,4-cyclodiphosphate + CMP  (cytoplasm)
   Genes: Paeniclostridium_sordellii_UMC4404__.RAST.CDS.2147

6. 2C-methyl-D-erythritol 2,4 cyclodiphosphate dehydratase (MECDPDH2), EC 1.17.7.1
   2-C-methyl-D-erythritol 2,4-cyclodiphosphate + NADH => 1-hydroxy-2-methyl-2-(E)-butenyl 4-diphosphate + H2O + NAD+  (cytoplasm)
   Genes: Paeniclostridium_sordellii_UMC4404__.RAST.CDS.2633

7. 1-hydroxy-2-methyl-2-(E)-butenyl 4-diphosphate reductase (dmpp) (DMPPS), EC 1.17.1.2
   1-hydroxy-2-methyl-2-(E)-butenyl 4-diphosphate + H+ + NADH => Dimethylallyl diphosphate + H2O + NAD+  (cytoplasm)
   Genes: Paeniclostridium_sordellii_UMC4404__.RAST.CDS.1501

8. 4-hydroxy-3-methylbut-2-enyl diphosphate reductase (NADP), reversible (DMPPS2r), EC 1.17.1.2
   1-hydroxy-2-methyl-2-(E)-butenyl 4-diphosphate + H+ + NADPH <=> Dimethylallyl diphosphate + H2O + NADP+  (cytoplasm)
   Genes: Paeniclostridium_sordellii_UMC4404__.RAST.CDS.1501

9. 1-hydroxy-2-methyl-2-(E)-butenyl 4-diphosphate reductase (ipdp) (IPDPS), EC 1.17.1.2
   1-hydroxy-2-methyl-2-(E)-butenyl 4-diphosphate + H+ + NADH => H2O + Isopentenyl diphosphate + NAD+  (cytoplasm)
   Genes: Paeniclostridium_sordellii_UMC4404__.RAST.CDS.1501

10. geranylgeranyltranstransferase (GGTT), EC 2.5.1.81
   2-trans,6-trans,10-trans-geranylgeranyl diphosphate(3-) + Isopentenyl diphosphate => all-trans-Pentaprenyl diphosphate + Diphosphate  (cytoplasm)
   Genes: Paeniclostridium_sordellii_UMC4404__.RAST.CDS.2847 or Paeniclostridium_sordellii_UMC4404__.RAST.CDS.2773

11. trans-pentaprenyltranstransferase (PPTT), EC 2.5.1.90
   Isopentenyl diphosphate + all-trans-Pentaprenyl diphosphate => all-trans-Hexaprenyl diphosphate + Diphosphate  (cytoplasm)
   Genes: Paeniclostridium_sordellii_UMC4404__.RAST.CDS.2847 or Paeniclostridium_sordellii_UMC4404__.RAST.CDS.2773

12. trans-hexaprenyltranstransferase (HEXTT), EC 2.5.1.30
   all-trans-Hexaprenyl diphosphate + Isopentenyl diphosphate => all-trans-Heptaprenyl diphosphate + Diphosphate  (cytoplasm)
   Genes: unknown gene and (Paeniclostridium_sordellii_UMC4404__.RAST.CDS.2847 or Paeniclostridium_sordellii_UMC4404__.RAST.CDS.2773)

13. all-trans-Heptaprenyltransferase (HETT), EC 2.5.1.90
   all-trans-Heptaprenyl diphosphate + Isopentenyl diphosphate => all-trans-Octaprenyl diphosphate + Diphosphate  (cytoplasm)

14. isopentenyl-diphosphateNAD(P)+ oxidoreductase (IPDPS2), EC 1.17.1.2
   1-hydroxy-2-methyl-2-(E)-butenyl 4-diphosphate + H+ + NADPH => H2O + Isopentenyl diphosphate + NADP+  (cytoplasm)
   Genes: Paeniclostridium_sordellii_UMC4404__.RAST.CDS.1501

Genes: Paeniclostridium_sordellii_UMC4404__.RAST.CDS.3297, Paeniclostridium_sordellii_UMC4404__.RAST.CDS.1501, Paeniclostridium_sordellii_UMC4404__.RAST.CDS.2631, Paeniclostridium_sordellii_UMC4404__.RAST.CDS.2355, Paeniclostridium_sordellii_UMC4404__.RAST.CDS.1930, Paeniclostridium_sordellii_UMC4404__.RAST.CDS.2847, Paeniclostridium_sordellii_UMC4404__.RAST.CDS.2773, Paeniclostridium_sordellii_UMC4404__.RAST.CDS.2633, Paeniclostridium_sordellii_UMC4404__.RAST.CDS.2147, Paeniclostridium_sordellii_UMC4404__.RAST.CDS.2148